A KEGG organism pathway
Organism: Hydrogenophilus thermoluteolus (Prokaryotes > Bacteria > other Pseudomonadota > Hydrogenophilus)
Genes are placed on KEGG's reference pathway by orthology. The organism may not use every step.

## Reactions
- L-Tyrosine => L-Tyrosyl-tRNA(Tyr). ATP + L-Tyrosine + tRNA(Tyr) <=> AMP + Diphosphate + L-Tyrosyl-tRNA(Tyr) (R02918, EC 6.1.1.1). Catalysed by tyrosyl-tRNA synthetase: tyrS (HPTL_0064).
- L-Alanine => L-Alanyl-tRNA. ATP + L-Alanine + tRNA(Ala) <=> AMP + Diphosphate + L-Alanyl-tRNA (R03038, EC 6.1.1.7). Catalysed by alanyl-tRNA synthetase: alaS (HPTL_1457).
- L-Arginine => L-Arginyl-tRNA(Arg). ATP + L-Arginine + tRNA(Arg) <=> AMP + Diphosphate + L-Arginyl-tRNA(Arg) (R03646, EC 6.1.1.19). Catalysed by arginyl-tRNA synthetase: argS (HPTL_2047).
- L-Asparaginyl-tRNA(Asn) => L-Aspartyl-tRNA(Asn). L-Asparaginyl-tRNA(Asn) + L-Glutamate + Orthophosphate + ADP <=> L-Aspartyl-tRNA(Asn) + L-Glutamine + ATP + H2O (R04212, EC 6.3.5.6). Catalysed by aspartyl-tRNA(Asn)/glutamyl-tRNA(Gln) amidotransferase subunit A: gatA (HPTL_0100); aspartyl-tRNA(Asn)/glutamyl-tRNA(Gln) amidotransferase subunit B: gatB (HPTL_0099); aspartyl-tRNA(Asn)/glutamyl-tRNA(Gln) amidotransferase subunit C: gatC (HPTL_0101).
- L-Cysteine => L-Cysteinyl-tRNA(Cys). ATP + L-Cysteine + tRNA(Cys) <=> AMP + Diphosphate + L-Cysteinyl-tRNA(Cys) (R03650, EC 6.1.1.16). Catalysed by cysteinyl-tRNA synthetase: cysS (HPTL_1987).
- L-Glutamine => Glutaminyl-tRNA. ATP + L-Glutamine + tRNA(Gln) <=> AMP + Diphosphate + Glutaminyl-tRNA (R03652, EC 6.1.1.18). Catalysed by glutaminyl-tRNA synthetase: HPTL_0211.
- Glutaminyl-tRNA => L-Glutamyl-tRNA(Gln). Glutaminyl-tRNA + L-Glutamate + Orthophosphate + ADP <=> L-Glutamyl-tRNA(Gln) + L-Glutamine + ATP + H2O (R03905, EC 6.3.5.7). Catalysed by aspartyl-tRNA(Asn)/glutamyl-tRNA(Gln) amidotransferase subunit A: gatA; aspartyl-tRNA(Asn)/glutamyl-tRNA(Gln) amidotransferase subunit B: gatB; aspartyl-tRNA(Asn)/glutamyl-tRNA(Gln) amidotransferase subunit C: gatC.
- Glycine => Glycyl-tRNA(Gly). ATP + Glycine + tRNA(Gly) <=> AMP + Diphosphate + Glycyl-tRNA(Gly) (R03654, EC 6.1.1.14). Catalysed by glycyl-tRNA synthetase alpha chain: HPTL_0677; glycyl-tRNA synthetase beta chain: HPTL_0678.
- L-Histidine => L-Histidyl-tRNA(His). ATP + L-Histidine + tRNA(His) <=> AMP + Diphosphate + L-Histidyl-tRNA(His) (R03655, EC 6.1.1.21). Catalysed by histidyl-tRNA synthetase: hisS (HPTL_0428).
- L-Isoleucine => L-Isoleucyl-tRNA(Ile). ATP + L-Isoleucine + tRNA(Ile) <=> AMP + Diphosphate + L-Isoleucyl-tRNA(Ile) (R03656, EC 6.1.1.5). Catalysed by isoleucyl-tRNA synthetase: ileS (HPTL_0325).
- L-Leucine => L-Leucyl-tRNA. ATP + L-Leucine + tRNA(Leu) <=> AMP + Diphosphate + L-Leucyl-tRNA (R03657, EC 6.1.1.4). Catalysed by leucyl-tRNA synthetase: leuS (HPTL_1558).
- L-Lysine => L-Lysyl-tRNA. ATP + L-Lysine + tRNA(Lys) <=> AMP + Diphosphate + L-Lysyl-tRNA (R03658, EC 6.1.1.6). Catalysed by lysyl-tRNA synthetase, class II: HPTL_0883.
- L-Methionine => L-Methionyl-tRNA. ATP + L-Methionine + tRNA(Met) <=> AMP + Diphosphate + L-Methionyl-tRNA (R03659, EC 6.1.1.10). Catalysed by methionyl-tRNA synthetase: metG (HPTL_1441).
- L-Methionyl-tRNA + 10-Formyltetrahydrofolate <=> Tetrahydrofolate + N-Formylmethionyl-tRNA (R03940, EC 2.1.2.9). Catalysed by methionyl-tRNA formyltransferase: fmt (HPTL_0033).
- L-Phenylalanine => L-Phenylalanyl-tRNA(Phe). ATP + L-Phenylalanine + tRNA(Phe) <=> AMP + Diphosphate + L-Phenylalanyl-tRNA(Phe) (R03660, EC 6.1.1.20). Catalysed by phenylalanyl-tRNA synthetase alpha chain: pheS (HPTL_0500); phenylalanyl-tRNA synthetase beta chain: pheT (HPTL_0501).
- L-Proline => L-Prolyl-tRNA(Pro). ATP + L-Proline + tRNA(Pro) <=> AMP + Diphosphate + L-Prolyl-tRNA(Pro) (R03661, EC 6.1.1.15). Catalysed by prolyl-tRNA synthetase: proS (HPTL_1651).
- L-Serine => L-Seryl-tRNA(Ser). ATP + L-Serine + tRNA(Ser) <=> AMP + Diphosphate + L-Seryl-tRNA(Ser) (R03662, EC 6.1.1.11). Catalysed by seryl-tRNA synthetase: serS (HPTL_0648).
- L-Threonine => L-Threonyl-tRNA(Thr). ATP + L-Threonine + tRNA(Thr) <=> AMP + Diphosphate + L-Threonyl-tRNA(Thr) (R03663, EC 6.1.1.3). Catalysed by threonyl-tRNA synthetase: HPTL_0496.
- L-Tryptophan => L-Tryptophanyl-tRNA(Trp). ATP + L-Tryptophan + tRNA(Trp) <=> AMP + Diphosphate + L-Tryptophanyl-tRNA(Trp) (R03664, EC 6.1.1.2). Catalysed by tryptophanyl-tRNA synthetase: HPTL_1029.
- L-Valine => L-Valyl-tRNA(Val). ATP + L-Valine + tRNA(Val) <=> AMP + Diphosphate + L-Valyl-tRNA(Val) (R03665, EC 6.1.1.9). Catalysed by valyl-tRNA synthetase: valS (HPTL_1361).
- L-Aspartate => L-Aspartyl-tRNA(Asp). tRNA(Asp) + L-Aspartate + ATP <=> L-Aspartyl-tRNA(Asp) + Diphosphate + AMP (R05577, EC 6.1.1.12). Catalysed by aspartyl-tRNA synthetase: aspS (HPTL_1275).
- L-Glutamate => L-Glutamyl-tRNA(Glu). tRNA(Glu) + L-Glutamate + ATP <=> L-Glutamyl-tRNA(Glu) + Diphosphate + AMP (R05578, EC 6.1.1.17). Catalysed by glutamyl-tRNA synthetase: gltX (HPTL_0854).
- L-Serine => L-Seryl-tRNA(Sec). ATP + L-Serine + tRNA(Sec) <=> AMP + Diphosphate + L-Seryl-tRNA(Sec) (R08218, EC 6.1.1.11). Catalysed by seryl-tRNA synthetase: serS.

## Other genes on the map
- HPTL_tRNA03: tRNA-Ala [K14218]
- HPTL_tRNA18: tRNA-Ala [K14218]
- HPTL_tRNA29: tRNA-Ala [K14218]
- HPTL_tRNA32: tRNA-Ala [K14218]
- HPTL_tRNA38: tRNA-Ala [K14218]
- HPTL_tRNA01: tRNA-Arg [K14219]
- HPTL_tRNA25: tRNA-Arg [K14219]
- HPTL_tRNA27: tRNA-Arg [K14219]
- HPTL_tRNA35: tRNA-Arg [K14219]
- HPTL_tRNA48: tRNA-Asn [K14220]
- HPTL_tRNA20: tRNA-Asp [K14221]
- HPTL_tRNA22: tRNA-Asp [K14221]
- HPTL_tRNA46: tRNA-Cys [K14222]
- HPTL_tRNA43: tRNA-Gln [K14223]
- HPTL_tRNA19: tRNA-Glu [K14224]
- HPTL_tRNA21: tRNA-Glu [K14224]
- HPTL_tRNA06: tRNA-Gly [K14225]
- HPTL_tRNA45: tRNA-Gly [K14225]
- HPTL_tRNA47: tRNA-Gly [K14225]
- HPTL_tRNA49: tRNA-Gly [K14225]
- HPTL_tRNA26: tRNA-His [K14226]
- HPTL_tRNA02: tRNA-Ile [K14227]
- HPTL_tRNA28: tRNA-Ile [K14227]
- HPTL_tRNA39: tRNA-Ile [K14227]
- HPTL_tRNA04: tRNA-Leu [K14228]
- HPTL_tRNA15: tRNA-Leu [K14228]
- HPTL_tRNA23: tRNA-Leu [K14228]
- HPTL_tRNA33: tRNA-Leu [K14228]
- HPTL_tRNA36: tRNA-Leu [K14228]
- HPTL_tRNA14: tRNA-Lys [K14229]
- HPTL_tRNA16: tRNA-Met [K14230]
- HPTL_tRNA37: tRNA-Met [K14230]
- HPTL_tRNA41: tRNA-Met [K14230]
- HPTL_tRNA44: tRNA-Phe [K14231]
- HPTL_tRNA09: tRNA-Pro [K14232]
- HPTL_tRNA13: tRNA-Pro [K14232]
- HPTL_tRNA24: tRNA-Pro [K14232]
- HPTL_tRNA11: tRNA-Ser [K14233]
- HPTL_tRNA17: tRNA-Ser [K14233]
- HPTL_tRNA34: tRNA-Ser [K14233]
- HPTL_tRNA42: tRNA-Ser [K14233]
- HPTL_tRNA07: tRNA-Thr [K14234]
- HPTL_tRNA10: tRNA-Thr [K14234]
- HPTL_tRNA40: tRNA-Thr [K14234]
- HPTL_tRNA08: tRNA-Trp [K14235]
- HPTL_tRNA05: tRNA-Tyr [K14236]
- HPTL_tRNA12: tRNA-Val [K14237]
- HPTL_tRNA30: tRNA-Val [K14237]
- HPTL_tRNA31: tRNA-Val [K14237]

This pathway is Aminoacyl-tRNA biosynthesis - Hydrogenophilus thermoluteolus.
KEGG pathway htl00970
Class: Genetic Information Processing > Translation
